EMBL GEMs Brevundimonas viscosa CGMCC 1 10683: Glycerophospholipid metabolism
Organism: Brevundimonas viscosa CGMCC 1 10683
92 reactions and 8 genes.
The model file names no subsystems; reactions are grouped by the subsystem or pathway that their identifiers have in BiGG, VMH, KEGG or MetaCyc, so a group may be only a fragment of its pathway.

1. Acyl-(acyl carrier protein):phosphate acyltransferase (C12:0) (ACPPAT120)
   Dodecanoyl-ACP (n-C12:0ACP) + H+ + Phosphate => Acyl carrier protein + Dodecanoly-phosphate (n-C12:0)  (cytosol)
   Genes: WP_092308460.1

2. Acyl-phosphate:glycerol-3-phosphate acyltransferase (C12:0) (APG3PAT120)
   Dodecanoly-phosphate (n-C12:0) + Glycerol 3-phosphate => 1-dodecanoyl-sn-glycerol 3-phosphate + H+ + Phosphate  (cytosol)
   Genes: WP_092308063.1

3. 1-tetradecanoyl-sn-glycerol 3-phosphate O-acyltransferase (n-C12:0) (AGPAT120), EC 2.3.1.51
   1-dodecanoyl-sn-glycerol 3-phosphate + Dodecanoyl-ACP (n-C12:0ACP) => Acyl carrier protein + 1,2-didodecanoyl-sn-glycerol 3-phosphate  (cytosol)
   Genes: WP_092307489.1

4. CDP-diacylglycerol synthetase (n-C12:0) (DASYN120), EC 2.7.7.41
   CTP + H+ + 1,2-didodecanoyl-sn-glycerol 3-phosphate => CDP-1,2-didodecanoylglycerol + Diphosphate  (cytosol)
   Genes: WP_092310522.1

5. Phosphatidylglycerol synthase (n-C12:0) (PGSA120), EC 2.7.8.5
   CDP-1,2-didodecanoylglycerol + Glycerol 3-phosphate => CMP + H+ + Phosphatidylglycerophosphate (didodecanoyl, n-C12:0)  (cytosol)
   Genes: WP_092309261.1

6. Acyl-(acyl carrier protein):phosphate acyltransferase (C14:0) (ACPPAT140)
   H+ + Myristoyl-ACP (n-C14:0ACP) + Phosphate => Acyl carrier protein + Tetradecanoyl-phosphate (n-C14:0)  (cytosol)
   Genes: WP_092308460.1

7. Acyl-phosphate:glycerol-3-phosphate acyltransferase (C14:0) (APG3PAT140)
   Glycerol 3-phosphate + Tetradecanoyl-phosphate (n-C14:0) => 1-tetradecanoyl-sn-glycerol 3-phosphate + H+ + Phosphate  (cytosol)
   Genes: WP_092308063.1

8. 1-tetradecanoyl-sn-glycerol 3-phosphate O-acyltransferase (n-C14:0) (AGPAT140), EC 2.3.1.51
   1-tetradecanoyl-sn-glycerol 3-phosphate + Myristoyl-ACP (n-C14:0ACP) => Acyl carrier protein + 1,2-ditetradecanoyl-sn-glycerol 3-phosphate  (cytosol)
   Genes: WP_092307489.1

9. CDP-diacylglycerol synthetase (n-C14:0) (DASYN140), EC 2.7.7.41
   CTP + H+ + 1,2-ditetradecanoyl-sn-glycerol 3-phosphate => CDP-1,2-ditetradecanoylglycerol + Diphosphate  (cytosol)
   Genes: WP_092310522.1

10. Phosphatidylglycerol synthase (n-C14:0) (PGSA140)
   CDP-1,2-ditetradecanoylglycerol + Glycerol 3-phosphate => CMP + H+ + Phosphatidylglycerophosphate (ditetradecanoyl, n-C14:0)  (cytosol)
   Genes: WP_092309261.1

11. Acyl-(acyl carrier protein):phosphate acyltransferase (C14:1) (ACPPAT141)
   H+ + Phosphate + Cis-tetradec-7-enoyl-[acyl-carrier protein] (n-C14:1) => Acyl carrier protein + Tetradecanoyl-phosphate (n-C14:1)  (cytosol)
   Genes: WP_092308460.1

12. Acyl-phosphate:glycerol-3-phosphate acyltransferase (C14:1) (APG3PAT141)
   Glycerol 3-phosphate + Tetradecanoyl-phosphate (n-C14:1) => 1-tetradec-7-enoyl-sn-glycerol 3-phosphate + H+ + Phosphate  (cytosol)
   Genes: WP_092308063.1

13. 1-tetradec-7-enoyl-sn-glycerol 3-phosphate O-acyltransferase (n-C14:1) (AGPAT141), EC 2.3.1.51
   1-tetradec-7-enoyl-sn-glycerol 3-phosphate + Cis-tetradec-7-enoyl-[acyl-carrier protein] (n-C14:1) => Acyl carrier protein + 1,2-ditetradec-7-enoyl-sn-glycerol 3-phosphate  (cytosol)
   Genes: WP_092307489.1

14. CDP-diacylglycerol synthetase (n-C14:1) (DASYN141), EC 2.7.7.41
   CTP + H+ + 1,2-ditetradec-7-enoyl-sn-glycerol 3-phosphate => CDP-1,2-ditetradec-7-enoylglycerol + Diphosphate  (cytosol)
   Genes: WP_092310522.1

15. Phosphatidylglycerol synthase (n-C14:1) (PGSA141)
   CDP-1,2-ditetradec-7-enoylglycerol + Glycerol 3-phosphate => CMP + H+ + Phosphatidylglycerophosphate (ditetradec-7-enoyl, n-C14:1)  (cytosol)
   Genes: WP_092309261.1

16. Acyl-(acyl carrier protein):phosphate acyltransferase (C16:0) (ACPPAT160)
   H+ + Palmitoyl-ACP (n-C16:0ACP) + Phosphate => Acyl carrier protein + Hexadecanoyl-phosphate (n-C16:0)  (cytosol)
   Genes: WP_092308460.1

17. Acyl-phosphate:glycerol-3-phosphate acyltransferase (C16:0) (APG3PAT160)
   Glycerol 3-phosphate + Hexadecanoyl-phosphate (n-C16:0) => 1-hexadecanoyl-sn-glycerol 3-phosphate + H+ + Phosphate  (cytosol)
   Genes: WP_092308063.1

18. 1-hexadecanoyl-sn-glycerol 3-phosphate O-acyltransferase (n-C16:0) (AGPAT160), EC 2.3.1.51
   1-hexadecanoyl-sn-glycerol 3-phosphate + Palmitoyl-ACP (n-C16:0ACP) => Acyl carrier protein + 1,2-dihexadecanoyl-sn-glycerol 3-phosphate  (cytosol)
   Genes: WP_092307489.1

19. CDP-diacylglycerol synthetase (n-C16:0) (DASYN160), EC 2.7.7.41
   CTP + H+ + 1,2-dihexadecanoyl-sn-glycerol 3-phosphate => CDP-1,2-dihexadecanoylglycerol + Diphosphate  (cytosol)
   Genes: WP_092310522.1

20. Phosphatidylglycerol synthase (n-C16:0) (PGSA160), EC 2.7.8.5
   CDP-1,2-dihexadecanoylglycerol + Glycerol 3-phosphate => CMP + H+ + Phosphatidylglycerophosphate (dihexadecanoyl, n-C16:0)  (cytosol)
   Genes: WP_092309261.1

21. Acyl-(acyl carrier protein):phosphate acyltransferase (C16:1) (ACPPAT161)
   H+ + Cis-hexadec-9-enoyl-[acyl-carrier protein] (n-C16:1) + Phosphate => Acyl carrier protein + Hexadecanoyl-phosphate (n-C16:1)  (cytosol)
   Genes: WP_092308460.1

22. Acyl-phosphate:glycerol-3-phosphate acyltransferase (C16:1) (APG3PAT161)
   Glycerol 3-phosphate + Hexadecanoyl-phosphate (n-C16:1) => 1-hexadec-9-enoyl-sn-glycerol 3-phosphate + H+ + Phosphate  (cytosol)
   Genes: WP_092308063.1

23. 1-hexadec-7-enoyl-sn-glycerol 3-phosphate O-acyltransferase (n-C16:1) (AGPAT161), EC 2.3.1.51
   1-hexadec-9-enoyl-sn-glycerol 3-phosphate + Cis-hexadec-9-enoyl-[acyl-carrier protein] (n-C16:1) => Acyl carrier protein + 1,2-dihexadec-9-enoyl-sn-glycerol 3-phosphate  (cytosol)
   Genes: WP_092307489.1

24. CDP-diacylglycerol synthetase (n-C16:1) (DASYN161), EC 2.7.7.41
   CTP + H+ + 1,2-dihexadec-9-enoyl-sn-glycerol 3-phosphate => CDP-1,2-dihexadec-9-enoylglycerol + Diphosphate  (cytosol)
   Genes: WP_092310522.1

25. Phosphatidylglycerol synthase (n-C16:1) (PGSA161), EC 2.7.8.5
   CDP-1,2-dihexadec-9-enoylglycerol + Glycerol 3-phosphate => CMP + H+ + Phosphatidylglycerophosphate (dihexadec-9-enoyl, n-C16:1)  (cytosol)
   Genes: WP_092309261.1

26. Acyl-(acyl carrier protein):phosphate acyltransferase (C18:0) (ACPPAT180)
   H+ + Octadecanoyl-ACP (n-C18:0ACP) + Phosphate => Acyl carrier protein + Octadecanoyl-phosphate (n-C18:0)  (cytosol)
   Genes: WP_092308460.1

27. Acyl-phosphate:glycerol-3-phosphate acyltransferase (C18:0) (APG3PAT180)
   Glycerol 3-phosphate + Octadecanoyl-phosphate (n-C18:0) => 1-octadecanoyl-sn-glycerol 3-phosphate + H+ + Phosphate  (cytosol)
   Genes: WP_092308063.1

28. 1-octadecanoyl-sn-glycerol 3-phosphate O-acyltransferase (n-C18:0) (AGPAT180), EC 2.3.1.51
   1-octadecanoyl-sn-glycerol 3-phosphate + Octadecanoyl-ACP (n-C18:0ACP) => Acyl carrier protein + 1,2-dioctadecanoyl-sn-glycerol 3-phosphate  (cytosol)
   Genes: WP_092307489.1

29. CDP-diacylglycerol synthetase (n-C18:0) (DASYN180), EC 2.7.7.41
   CTP + H+ + 1,2-dioctadecanoyl-sn-glycerol 3-phosphate => CDP-1,2-dioctadecanoylglycerol + Diphosphate  (cytosol)
   Genes: WP_092310522.1

30. Phosphatidylglycerol synthase (n-C18:0) (PGSA180), EC 2.7.8.5
   CDP-1,2-dioctadecanoylglycerol + Glycerol 3-phosphate => CMP + H+ + Phosphatidylglycerophosphate (dioctadecanoyl, n-C18:0)  (cytosol)
   Genes: WP_092309261.1

31. Acylphosphatase (C18:0) (APH180)
   H2O + Octadecanoyl-phosphate (n-C18:0) => 2 H+ + Octadecanoate (n-C18:0) + Phosphate  (cytosol)

32. 2-acyl-glycerophospho-ethanolamine acyltransferase (n-C18:0) (2AGPEAT180), EC 2.3.1.40
   2-Acyl-sn-glycero-3-phosphoethanolamine (n-C18:0) + ATP + Octadecanoate (n-C18:0) => AMP + Phosphatidylethanolamine (dioctadecanoyl, n-C18:0) + Diphosphate  (cytosol)
   Genes: WP_092308352.1

33. 2-acyl-glycerophospho-glycerol acyltransferase (n-C18:0) (2AGPGAT180)
   2-Acyl-sn-glycero-3-phosphoglycerol (n-C18:0) + ATP + Octadecanoate (n-C18:0) => AMP + Phosphatidylglycerol (dioctadecanoyl, n-C18:0) + Diphosphate  (cytosol)
   Genes: WP_092308352.1

34. Acyl-(acyl carrier protein):phosphate acyltransferase (C18:1) (ACPPAT181)
   H+ + Cis-octadec-11-enoyl-[acyl-carrier protein] (n-C18:1) + Phosphate => Acyl carrier protein + Octadecanoyl-phosphate (n-C18:1)  (cytosol)
   Genes: WP_092308460.1

35. Acyl-phosphate:glycerol-3-phosphate acyltransferase (C18:1) (APG3PAT181)
   Glycerol 3-phosphate + Octadecanoyl-phosphate (n-C18:1) => 1-octadec-11-enoyl-sn-glycerol 3-phosphate + H+ + Phosphate  (cytosol)
   Genes: WP_092308063.1

36. 1-octadec-7-enoyl-sn-glycerol 3-phosphate O-acyltransferase (n-C18:1) (AGPAT181), EC 2.3.1.51
   1-octadec-11-enoyl-sn-glycerol 3-phosphate + Cis-octadec-11-enoyl-[acyl-carrier protein] (n-C18:1) => Acyl carrier protein + 1,2-dioctadec-11-enoyl-sn-glycerol 3-phosphate  (cytosol)
   Genes: WP_092307489.1

37. CDP-diacylglycerol synthetase (n-C18:1) (DASYN181), EC 2.7.7.41
   CTP + H+ + 1,2-dioctadec-11-enoyl-sn-glycerol 3-phosphate => CDP-1,2-dioctadec-11-enoylglycerol + Diphosphate  (cytosol)
   Genes: WP_092310522.1

38. Phosphatidylglycerol synthase (n-C18:1) (PGSA181), EC 2.7.8.5
   CDP-1,2-dioctadec-11-enoylglycerol + Glycerol 3-phosphate => CMP + H+ + Phosphatidylglycerophosphate (dioctadec-11-enoyl, n-C18:1)  (cytosol)
   Genes: WP_092309261.1

39. Acylphosphatase (C18:1) (APH181)
   H2O + Octadecanoyl-phosphate (n-C18:1) => 2 H+ + Octadecenoate (n-C18:1) + Phosphate  (cytosol)

40. 2-acyl-glycerophospho-ethanolamine acyltransferase (n-C18:1) (2AGPEAT181)
   2-Acyl-sn-glycero-3-phosphoethanolamine (n-C18:1) + ATP + Octadecenoate (n-C18:1) => AMP + Phosphatidylethanolamine (dioctadec-11-enoyl, n-C18:1) + Diphosphate  (cytosol)
   Genes: WP_092308352.1

41. 2-acyl-glycerophospho-glycerol acyltransferase (n-C18:1) (2AGPGAT181)
   2-Acyl-sn-glycero-3-phosphoglycerol (n-C18:1) + ATP + Octadecenoate (n-C18:1) => AMP + Phosphatidylglycerol (dioctadec-11-enoyl, n-C18:1) + Diphosphate  (cytosol)
   Genes: WP_092308352.1

42. Diacylglycerol kinase (n-C14:0) (DAGK140)
   1,2-Diacyl-sn-glycerol (ditetradecanoyl, n-C14:0) + ATP => ADP + H+ + 1,2-ditetradecanoyl-sn-glycerol 3-phosphate  (cytosol)

43. Diacylglycerol kinase (n-C16:0) (DAGK160), EC 2.7.1.107
   1,2-Diacyl-sn-glycerol (dihexadecanoyl, n-C16:0) + ATP => ADP + H+ + 1,2-dihexadecanoyl-sn-glycerol 3-phosphate  (cytosol)

44. Lysophospholipase L2 (2-acylglycerophosphotidate, n-C12:0) (LPLIPAL2A120), EC 3.1.1.5
   2-dodecanoyl-sn-glycerol 3-phosphate + H2O => Dodecanoate (n-C12:0) + Glycerol 3-phosphate + 2 H+  (cytosol)

45. 2-acyl-glycerophospho-ethanolamine acyltransferase (n-C12:0) (2AGPEAT120)
   2-Acyl-sn-glycero-3-phosphoethanolamine (n-C12:0) + ATP + Dodecanoate (n-C12:0) => AMP + Phosphatidylethanolamine (didodecanoyl, n-C12:0) + Diphosphate  (cytosol)
   Genes: WP_092308352.1

46. 2-acyl-glycerophospho-glycerol acyltransferase (n-C12:0) (2AGPGAT120)
   2-Acyl-sn-glycero-3-phosphoglycerol (n-C12:0) + ATP + Dodecanoate (n-C12:0) => AMP + Phosphatidylglycerol (didodecanoyl, n-C12:0) + Diphosphate  (cytosol)
   Genes: WP_092308352.1

47. Glycerol-3-phosphate dehydrogenase (NAD) (G3PD1), EC 1.1.1.94
   Glycerol 3-phosphate + NAD+ <=> Dihydroxyacetone phosphate + H+ + NADH  (cytosol)
   Genes: WP_092307399.1 or WP_092308344.1

48. Lysophospholipase L2 (2-acylglycerophosphotidate, n-C14:1) (LPLIPAL2A141), EC 3.1.1.5
   2-tetradec-7-enoyl-sn-glycerol 3-phosphate + H2O => Glycerol 3-phosphate + 2 H+ + Tetradecenoate (n-C14:1)  (cytosol)

49. 2-acyl-glycerophospho-ethanolamine acyltransferase (n-C14:1) (2AGPEAT141)
   2-Acyl-sn-glycero-3-phosphoethanolamine (n-C14:1) + ATP + Tetradecenoate (n-C14:1) => AMP + Phosphatidylethanolamine (ditetradec-7-enoyl, n-C14:1) + Diphosphate  (cytosol)
   Genes: WP_092308352.1

50. 2-acyl-glycerophospho-glycerol acyltransferase (n-C14:1) (2AGPGAT141)
   2-Acyl-sn-glycero-3-phosphoglycerol (n-C14:1) + ATP + Tetradecenoate (n-C14:1) => AMP + Phosphatidylglycerol (ditetradec-7-enoyl, n-C14:1) + Diphosphate  (cytosol)
   Genes: WP_092308352.1

51. Lysophospholipase L2 (2-acylglycerophosphotidate, n-C16:1) (LPLIPAL2A161)
   2-hexadec-9-enoyl-sn-glycerol 3-phosphate + H2O => Glycerol 3-phosphate + 2 H+ + Hexadecenoate (n-C16:1)  (cytosol)

52. 2-acyl-glycerophospho-ethanolamine acyltransferase (n-C16:1) (2AGPEAT161)
   2-Acyl-sn-glycero-3-phosphoethanolamine (n-C16:1) + ATP + Hexadecenoate (n-C16:1) => AMP + Phosphatidylethanolamine (dihexadec-9enoyl, n-C16:1) + Diphosphate  (cytosol)
   Genes: WP_092308352.1

53. 2-acyl-glycerophospho-glycerol acyltransferase (n-C16:1) (2AGPGAT161)
   2-Acyl-sn-glycero-3-phosphoglycerol (n-C16:1) + ATP + Hexadecenoate (n-C16:1) => AMP + Phosphatidylglycerol (dihexadec-9-enoyl, n-C16:1) + Diphosphate  (cytosol)
   Genes: WP_092308352.1

54. Lysophospholipase L2 (2-acylglycerophosphoglycerol, n-C12:0) (LPLIPAL2G120)
   2-Acyl-sn-glycero-3-phosphoglycerol (n-C12:0) + H2O => Dodecanoate (n-C12:0) + Glycerophosphoglycerol + H+  (cytosol)

55. Glycerophosphodiester phosphodiesterase (Glycerophosphoglycerol) (GPDDA4), EC 3.1.4.46
   Glycerophosphoglycerol + H2O => Glycerol + Glycerol 3-phosphate + H+  (cytosol)

56. Lysophospholipase L2 (2-acylglycerophosphoglycerol, n-C14:0) (LPLIPAL2G140)
   2-Acyl-sn-glycero-3-phosphoglycerol (n-C14:0) + H2O => Glycerophosphoglycerol + H+ + Tetradecanoate (n-C14:0)  (cytosol)

57. 2-acyl-glycerophospho-ethanolamine acyltransferase (n-C14:0) (2AGPEAT140)
   2-Acyl-sn-glycero-3-phosphoethanolamine (n-C14:0) + ATP + Tetradecanoate (n-C14:0) => AMP + Phosphatidylethanolamine (ditetradecanoyl, n-C14:0) + Diphosphate  (cytosol)
   Genes: WP_092308352.1

58. 2-acyl-glycerophospho-glycerol acyltransferase (n-C14:0) (2AGPGAT140)
   2-Acyl-sn-glycero-3-phosphoglycerol (n-C14:0) + ATP + Tetradecanoate (n-C14:0) => AMP + Phosphatidylglycerol (ditetradecanoyl, n-C14:0) + Diphosphate  (cytosol)
   Genes: WP_092308352.1

59. Lysophospholipase L2 (2-acylglycerophosphoglycerol, n-C14:1) (LPLIPAL2G141)
   2-Acyl-sn-glycero-3-phosphoglycerol (n-C14:1) + H2O => Glycerophosphoglycerol + H+ + Tetradecenoate (n-C14:1)  (cytosol)

60. Lysophospholipase L2 (2-acylglycerophosphoglycerol, n-C16:0) (LPLIPAL2G160)
   2-Acyl-sn-glycero-3-phosphoglycerol (n-C16:0) + H2O => Glycerophosphoglycerol + H+ + Hexadecanoate (n-C16:0)  (cytosol)

61. 2-acyl-glycerophospho-ethanolamine acyltransferase (n-C16:0) (2AGPEAT160), EC 2.3.1.40
   2-Acyl-sn-glycero-3-phosphoethanolamine (n-C16:0) + ATP + Hexadecanoate (n-C16:0) => AMP + Phosphatidylethanolamine (dihexadecanoyl, n-C16:0) + Diphosphate  (cytosol)
   Genes: WP_092308352.1

62. 2-acyl-glycerophospho-glycerol acyltransferase (n-C16:0) (2AGPGAT160)
   2-Acyl-sn-glycero-3-phosphoglycerol (n-C16:0) + ATP + Hexadecanoate (n-C16:0) => AMP + Phosphatidylglycerol (dihexadecanoyl, n-C16:0) + Diphosphate  (cytosol)
   Genes: WP_092308352.1

63. Lysophospholipase L2 (2-acylglycerophosphoglycerol, n-C16:1) (LPLIPAL2G161)
   2-Acyl-sn-glycero-3-phosphoglycerol (n-C16:1) + H2O => Glycerophosphoglycerol + H+ + Hexadecenoate (n-C16:1)  (cytosol)

64. Lysophospholipase L2 (2-acylglycerophosphoglycerol, n-C18:0) (LPLIPAL2G180)
   2-Acyl-sn-glycero-3-phosphoglycerol (n-C18:0) + H2O => Glycerophosphoglycerol + H+ + Octadecanoate (n-C18:0)  (cytosol)

65. Lysophospholipase L2 (2-acylglycerophosphoglycerol, n-C18:1) (LPLIPAL2G181)
   2-Acyl-sn-glycero-3-phosphoglycerol (n-C18:1) + H2O => Glycerophosphoglycerol + H+ + Octadecenoate (n-C18:1)  (cytosol)

66. Phosphatidate phosphatase (periplasmic, n-C14:0) (PAPA140pp)
   H2O + 1,2-ditetradecanoyl-sn-glycerol 3-phosphate => 1,2-Diacyl-sn-glycerol (ditetradecanoyl, n-C14:0) + Phosphate  (periplasm)

67. Phosphatidate phosphatase (periplasmic, n-C16:0) (PAPA160pp), EC 3.1.3.4
   H2O + 1,2-dihexadecanoyl-sn-glycerol 3-phosphate => 1,2-Diacyl-sn-glycerol (dihexadecanoyl, n-C16:0) + Phosphate  (periplasm)

68. Phosphatidylglycerol phosphate phosphatase (periplasm, n-C14:0) (PGPP120pp), EC 3.1.3.27
   H2O + Phosphatidylglycerophosphate (didodecanoyl, n-C12:0) => Phosphatidylglycerol (didodecanoyl, n-C12:0) + Phosphate  (periplasm)

69. Phospholipase A1 (phosphatidylglycerol, n-C12:0) (periplasm) (PLIPA1G120pp)
   H2O + Phosphatidylglycerol (didodecanoyl, n-C12:0) => 2-Acyl-sn-glycero-3-phosphoglycerol (n-C12:0) + Dodecanoate (n-C12:0) + H+  (periplasm)

70. Phosphatidylglycerol phosphate phosphatase (periplasm, n-C14:0) (PGPP140pp)
   H2O + Phosphatidylglycerophosphate (ditetradecanoyl, n-C14:0) => Phosphatidylglycerol (ditetradecanoyl, n-C14:0) + Phosphate  (periplasm)

71. Phospholipase A1 (phosphatidylglycerol, n-C14:0) (periplasm) (PLIPA1G140pp)
   H2O + Phosphatidylglycerol (ditetradecanoyl, n-C14:0) => 2-Acyl-sn-glycero-3-phosphoglycerol (n-C14:0) + H+ + Tetradecanoate (n-C14:0)  (periplasm)

72. Phosphatidylglycerol phosphate phosphatase (periplasm, n-C14:1) (PGPP141pp)
   H2O + Phosphatidylglycerophosphate (ditetradec-7-enoyl, n-C14:1) => Phosphatidylglycerol (ditetradec-7-enoyl, n-C14:1) + Phosphate  (periplasm)

73. Phospholipase A1 (phosphatidylglycerol, n-C14:1) (periplasm) (PLIPA1G141pp)
   H2O + Phosphatidylglycerol (ditetradec-7-enoyl, n-C14:1) => 2-Acyl-sn-glycero-3-phosphoglycerol (n-C14:1) + H+ + Tetradecenoate (n-C14:1)  (periplasm)

74. Phosphatidylglycerol phosphate phosphatase (periplasm, n-C16:0) (PGPP160pp), EC 3.1.3.27
   H2O + Phosphatidylglycerophosphate (dihexadecanoyl, n-C16:0) => Phosphatidylglycerol (dihexadecanoyl, n-C16:0) + Phosphate  (periplasm)

75. Phospholipase A1 (phosphatidylglycerol, n-C16:0) (periplasm) (PLIPA1G160pp)
   H2O + Phosphatidylglycerol (dihexadecanoyl, n-C16:0) => 2-Acyl-sn-glycero-3-phosphoglycerol (n-C16:0) + H+ + Hexadecanoate (n-C16:0)  (periplasm)

76. Phosphatidylglycerol phosphate phosphatase (periplasm, n-C16:1) (PGPP161pp), EC 3.1.3.27
   H2O + Phosphatidylglycerophosphate (dihexadec-9-enoyl, n-C16:1) => Phosphatidylglycerol (dihexadec-9-enoyl, n-C16:1) + Phosphate  (periplasm)

77. Phospholipase A1 (phosphatidylglycerol, n-C16:1) (periplasm) (PLIPA1G161pp)
   H2O + Phosphatidylglycerol (dihexadec-9-enoyl, n-C16:1) => 2-Acyl-sn-glycero-3-phosphoglycerol (n-C16:1) + H+ + Hexadecenoate (n-C16:1)  (periplasm)

78. Phosphatidylglycerol phosphate phosphatase (periplasm, n-C18:0) (PGPP180pp), EC 3.1.3.27
   H2O + Phosphatidylglycerophosphate (dioctadecanoyl, n-C18:0) => Phosphatidylglycerol (dioctadecanoyl, n-C18:0) + Phosphate  (periplasm)

79. Phospholipase A1 (phosphatidylglycerol, n-C18:0) (periplasm) (PLIPA1G180pp)
   H2O + Phosphatidylglycerol (dioctadecanoyl, n-C18:0) => 2-Acyl-sn-glycero-3-phosphoglycerol (n-C18:0) + H+ + Octadecanoate (n-C18:0)  (periplasm)

80. Phosphatidylglycerol phosphate phosphatase (periplasm, n-C18:1) (PGPP181pp), EC 3.1.3.27
   H2O + Phosphatidylglycerophosphate (dioctadec-11-enoyl, n-C18:1) => Phosphatidylglycerol (dioctadec-11-enoyl, n-C18:1) + Phosphate  (periplasm)

81. Phospholipase A1 (phosphatidylglycerol, n-C18:1) (periplasm) (PLIPA1G181pp)
   H2O + Phosphatidylglycerol (dioctadec-11-enoyl, n-C18:1) => 2-Acyl-sn-glycero-3-phosphoglycerol (n-C18:1) + H+ + Octadecenoate (n-C18:1)  (periplasm)

82. Phospholipase A1 (phosphatidate, n-C12:0) (periplasm) (PLIPA1A120pp), EC 3.1.1.32
   H2O + 1,2-didodecanoyl-sn-glycerol 3-phosphate => 2-dodecanoyl-sn-glycerol 3-phosphate + Dodecanoate (n-C12:0)  (periplasm)

83. Phospholipase A1 (phosphatidate, n-C14:1) (periplasm) (PLIPA1A141pp), EC 3.1.1.32
   H2O + 1,2-ditetradec-7-enoyl-sn-glycerol 3-phosphate => 2-tetradec-7-enoyl-sn-glycerol 3-phosphate + Tetradecenoate (n-C14:1)  (periplasm)

84. Phospholipase A1 (phosphatidate, n-C16:1) (periplasm) (PLIPA1A161pp)
   H2O + 1,2-dihexadec-9-enoyl-sn-glycerol 3-phosphate => 2-hexadec-9-enoyl-sn-glycerol 3-phosphate + Hexadecenoate (n-C16:1)  (periplasm)

85. Phospholipase A1 (phosphatidylethanolamine, n-C12:0) (periplasm) (PLIPA1E120pp)
   H2O + Phosphatidylethanolamine (didodecanoyl, n-C12:0) => 2-Acyl-sn-glycero-3-phosphoethanolamine (n-C12:0) + Dodecanoate (n-C12:0) + H+  (periplasm)

86. Phospholipase A1 (phosphatidylethanolamine, n-C14:0) (periplasm) (PLIPA1E140pp)
   H2O + Phosphatidylethanolamine (ditetradecanoyl, n-C14:0) => 2-Acyl-sn-glycero-3-phosphoethanolamine (n-C14:0) + H+ + Tetradecanoate (n-C14:0)  (periplasm)

87. Phospholipase A1 (phosphatidylethanolamine, n-C14:1) (periplasm) (PLIPA1E141pp)
   H2O + Phosphatidylethanolamine (ditetradec-7-enoyl, n-C14:1) => 2-Acyl-sn-glycero-3-phosphoethanolamine (n-C14:1) + H+ + Tetradecenoate (n-C14:1)  (periplasm)

88. Phospholipase A1 (phosphatidylethanolamine, n-C16:0) (periplasm) (PLIPA1E160pp), EC 3.1.1.32
   H2O + Phosphatidylethanolamine (dihexadecanoyl, n-C16:0) => 2-Acyl-sn-glycero-3-phosphoethanolamine (n-C16:0) + H+ + Hexadecanoate (n-C16:0)  (periplasm)

89. Phospholipase A1 (phosphatidylethanolamine, n-C16:1) (periplasm) (PLIPA1E161pp)
   H2O + Phosphatidylethanolamine (dihexadec-9enoyl, n-C16:1) => 2-Acyl-sn-glycero-3-phosphoethanolamine (n-C16:1) + H+ + Hexadecenoate (n-C16:1)  (periplasm)

90. Phospholipase A1 (phosphatidylethanolamine, n-C18:0) (periplasm) (PLIPA1E180pp), EC 3.1.1.32
   H2O + Phosphatidylethanolamine (dioctadecanoyl, n-C18:0) => 2-Acyl-sn-glycero-3-phosphoethanolamine (n-C18:0) + H+ + Octadecanoate (n-C18:0)  (periplasm)

91. Phospholipase A1 (phosphatidylethanolamine, n-C18:1) (periplasm) (PLIPA1E181pp)
   H2O + Phosphatidylethanolamine (dioctadec-11-enoyl, n-C18:1) => 2-Acyl-sn-glycero-3-phosphoethanolamine (n-C18:1) + H+ + Octadecenoate (n-C18:1)  (periplasm)

92. Sulfite reductase (SO3R)
   5 H+ + 3 NADH + Sulfite => 3 H2O + Hydrogen sulfide + 3 NAD+  (cytosol)

Genes: WP_092308352.1, WP_092308460.1, WP_092307489.1, WP_092308063.1, WP_092310522.1, WP_092307399.1, WP_092308344.1, WP_092309261.1